Organism: Brachypodium distachyon
Source: PlantRegMap
Method: promoter motif matches that lie in conserved elements or pass the FunTFBS conservation filter

Targets with a functional binding site (FunTFBS) (18):
Bradi1g60055 Bradi2g10027 Bradi2g28143 Bradi5g08591 Bradi3g04440 Bradi2g52140 Bradi2g48690 Bradi1g05748 Bradi4g36305 Bradi2g61820 Bradi4g14787 Bradi1g21380 Bradi2g21460 Bradi4g09963 Bradi1g65955 Bradi1g63370 Bradi1g71730 Bradi3g07315

Targets with a motif in a conserved element (28):
Bradi1g03030, Bradi1g03600, Bradi1g05170, Bradi1g05738, Bradi1g38118, Bradi1g43992, Bradi1g45000, Bradi1g52557, Bradi2g00986, Bradi2g04707, Bradi2g07420, Bradi2g10780, Bradi2g27166, Bradi2g31815, Bradi2g36460, Bradi2g54580, Bradi2g59933, Bradi3g11900, Bradi3g27252, Bradi3g55100, Bradi3g57450, Bradi4g00980, Bradi4g08200, Bradi4g11094, Bradi4g21861,
Bradi4g42860, Bradi5g09696, Bradi5g12655

Regulon: Bradi3g44370 targets
